A KEGG organism pathway
Organism: Hymenobacter yonginensis (Prokaryotes > Bacteria > Bacteroidota > Hymenobacter)
Projected from a reference pathway through KEGG orthologs, so not all of it need apply to this organism.

Reactions
  Propanoyl-CoA <=> Propenoyl-CoA. Electron-transferring flavoprotein + Propanoyl-CoA <=> Reduced electron-transferring flavoprotein + Propenoyl-CoA (R04432, EC 1.3.8.1). Catalysed by butyryl-CoA dehydrogenase: O9Z63_14455.
  beta-Alanine => Pantothenate. ATP + (R)-Pantoate + beta-Alanine <=> AMP + Diphosphate + Pantothenate (R02473, EC 6.3.2.1). Catalysed by pantoate--beta-alanine ligase: panC (O9Z63_17490).
  L-Aspartate => beta-Alanine. L-Aspartate <=> beta-Alanine + CO2 (R00489, EC 4.1.1.11). Catalysed by aspartate 1-decarboxylase: O9Z63_17495.
  3-Aminopropanal => beta-Alanine. 3-Aminopropanal + NAD+ + H2O <=> beta-Alanine + NADH + H+ (R00904, EC 1.2.1.3). Catalysed by aldehyde dehydrogenase (NAD+): O9Z63_15395.
  4-Aminobutyraldehyde => 4-Aminobutanoate. 4-Aminobutyraldehyde + NAD+ + H2O <=> 4-Aminobutanoate + NADH + H+ (R02549, EC 1.2.1.3). Catalysed by aldehyde dehydrogenase (NAD+): O9Z63_15395.

Name of this pathway: beta-Alanine metabolism - Hymenobacter yonginensis
KEGG pathway hyk00410
Class: Metabolism > Metabolism of other amino acids
